One subsystem of 1296.67 (emmamglass/ProbioticsAndWomensHealth), a genome-scale metabolic model of Mammaliicoccus sciuri: 72 reactions and 61 genes.
The model file names no subsystems; reactions are grouped by the subsystem or pathway that their identifiers have in BiGG, VMH, KEGG or MetaCyc, so a group may be only a fragment of its pathway.
Identifiers like eol:Emtol_2776 are KEGG genes, often of other species, which seem to stand in for this genome's matching genes.

1. Cytidine-5'-Monophosphate Phosphohydrolase, EC 3.1.3.5, 3.1.3.91
   CMP + H2O -> Cytidine + Phosphate  (cytosol)
   Genes: eol:Emtol_2776 or balt:CFN77_04650 or cio:CEQ15_14820 or bih:BIP78_1623 or vcp:H9L18_06575 or vpn:A21D_00711 or sscz:RN70_09610

2. Cytidine ribohydrolase, EC 3.2.2.-, 3.2.2.8
   H2O + Cytidine <-> Cytosine + beta-D-Ribofuranose  (cytosol)
   Genes: sscu:CEP64_11315

3. Cytidine:orthophosphate alpha-D-ribosyltransferase, EC 2.4.2.2
   Cytosine + Ribose 1-phosphate -> Phosphate + Cytidine  (cytosol)
   Genes: sscu:CEP64_02635

4. dCTP:cytidine 5'-phosphotransferase, EC 2.7.1.48
   dCTP + Cytidine <-> CMP + H+ + dCDP  (cytosol)
   Genes: sscu:CEP64_05215 or sscu:CEP64_10775

5. 2'-Deoxycytidine diphosphate:oxidized-thioredoxin 2'-oxidoreductase, EC 1.17.4.1
   CDP + trdrd <-> dCDP + H2O + trdox  (cytosol)
   Genes: pzi:CWO85_01355 or sscu:CEP64_09770 or sscu:CEP64_09765

6. Dcdp Phosphotransferase, EC 2.7.4.6
   ATP + dCDP <-> dCTP + ADP  (cytosol)
   Genes: sscu:CEP64_05970

7. dCTP:uridine 5'-phosphotransferase, EC 2.7.1.48
   Uridine + dCTP <-> H+ + UMP + dCDP  (cytosol)
   Genes: sscu:CEP64_05215 or sscu:CEP64_10775

8. Rxnqt-4150, EC 3.1.3.5
   UMP + H2O -> Uridine + Phosphate  (cytosol)
   Genes: eol:Emtol_2776 or balt:CFN77_04650 or cio:CEQ15_14820 or bih:BIP78_1623 or vcp:H9L18_06575 or vpn:A21D_00711 or sscz:RN70_09610

9. Uridine:Phosphate Alpha-D-Ribosyltransferase, EC 2.4.2.2, 2.4.2.3
   Phosphate + Uridine <-> Ribose 1-phosphate + Uracil  (cytosol)
   Genes: sscu:CEP64_02635 or glo:Glov_2578

10. deoxyuridine:orthophosphate 2-deoxy-D-ribosyltransferase, EC 2.4.2.1, 2.4.2.23, 2.4.2.3
   Phosphate + Deoxyuridine <-> Uracil + deoxyribose-1-phosphate  (cytosol)
   Genes: sscu:CEP64_02635 or sscu:CEP64_02620 or glo:Glov_2578

11. UMP diphosphorylase, EC 2.4.2.9
   Uracil + PRPP -> PPi + H+ + UMP  (cytosol)
   Genes: sscu:CEP64_02820 or sscu:CEP64_07575

12. ITP:uridine 5'-phosphotransferase, EC 2.7.1.48
   ITP + Uridine <-> H+ + IDP + UMP  (cytosol)
   Genes: sscu:CEP64_05215 or sscu:CEP64_10775

13. ITP:cytidine 5'-phosphotransferase, EC 2.7.1.48
   ITP + Cytidine <-> CMP + H+ + IDP  (cytosol)
   Genes: sscu:CEP64_05215 or sscu:CEP64_10775

14. dUTP:uridine 5'-phosphotransferase, EC 2.7.1.48
   Uridine + dUTP <-> H+ + UMP + dUDP  (cytosol)
   Genes: sscu:CEP64_05215 or sscu:CEP64_10775

15. dGTP:uridine 5'-phosphotransferase, EC 2.7.1.48
   dGTP + Uridine <-> H+ + UMP + dGDP  (cytosol)
   Genes: sscu:CEP64_05215 or sscu:CEP64_10775

16. GTP:uridine 5'-phosphotransferase, EC 2.7.1.48
   GTP + Uridine <-> GDP + H+ + UMP  (cytosol)
   Genes: sscu:CEP64_05215 or sscu:CEP64_10775

17. UTP:uridine 5'-phosphotransferase, EC 2.7.1.48
   UTP + Uridine <-> UDP + H+ + UMP  (cytosol)
   Genes: sscu:CEP64_05215 or sscu:CEP64_10775

18. dTTP:uridine 5'-phosphotransferase, EC 2.7.1.48
   Uridine + TTP <-> H+ + UMP + dTDP  (cytosol)
   Genes: sscu:CEP64_05215 or sscu:CEP64_10775

19. ATP:uridine 5'-phosphotransferase, EC 2.7.1.48
   ATP + Uridine <-> ADP + H+ + UMP  (cytosol)
   Genes: sscu:CEP64_05215 or sscu:CEP64_10775

20. dATP:uridine 5'-phosphotransferase, EC 2.7.1.48
   dATP + Uridine <-> H+ + UMP + dADP  (cytosol)
   Genes: sscu:CEP64_05215 or sscu:CEP64_10775

21. Ump Kinase, EC 2.7.4.14, 2.7.4.22, 2.7.4.4
   ATP + H+ + UMP <-> ADP + UDP  (cytosol)
   Genes: sscu:CEP64_05920 or sscu:CEP64_07215

22. dATP:cytidine 5'-phosphotransferase, EC 2.7.1.48
   dATP + Cytidine <-> CMP + H+ + dADP  (cytosol)
   Genes: sscu:CEP64_05215 or sscu:CEP64_10775

23. Thymidylate Kinase, EC 2.7.4.12, 2.7.4.13, 2.7.4.9
   ATP + H+ + dTMP <-> dTDP + ADP  (cytosol)
   Genes: sscu:CEP64_11975

24. Dtdp Phosphotransferase, EC 2.7.4.6
   ATP + dTDP <-> TTP + ADP  (cytosol)
   Genes: sscu:CEP64_05970

25. dTTP:cytidine 5'-phosphotransferase, EC 2.7.1.48
   TTP + Cytidine <-> CMP + H+ + dTDP  (cytosol)
   Genes: sscu:CEP64_05215 or sscu:CEP64_10775

26. dGTP:cytidine 5'-phosphotransferase, EC 2.7.1.48
   dGTP + Cytidine <-> CMP + H+ + dGDP  (cytosol)
   Genes: sscu:CEP64_05215 or sscu:CEP64_10775

27. 2'-Deoxyuridine 5'-diphosphate:oxidized-thioredoxin, EC 1.17.4.1
   UDP + trdrd <-> dUDP + H2O + trdox  (cytosol)
   Genes: pzi:CWO85_01355 or sscu:CEP64_09770 or sscu:CEP64_09765

28. ATP:dUMP phosphotransferase, EC 2.7.4.4, 2.7.4.9
   ATP + H+ + dUMP <-> ADP + dUDP  (cytosol)
   Genes: sscu:CEP64_11975

29. Dudp Phosphotransferase, EC 2.7.4.6
   ATP + dUDP <-> dUTP + ADP  (cytosol)
   Genes: sscu:CEP64_05970

30. Dutp Pyrophosphatase, EC 3.6.1.19, 3.6.1.23
   H2O + dUTP -> PPi + 2 H+ + dUMP  (cytosol)
   Genes: sscu:CEP64_07740 or ntr:B0W44_04475 or cyn:Cyan7425_2032

31. 5'-Nucleotidase (Dump), EC 3.1.3.5
   dUMP + H2O -> Deoxyuridine + Phosphate  (cytosol)
   Genes: eol:Emtol_2776 or balt:CFN77_04650 or cio:CEQ15_14820 or bih:BIP78_1623 or vcp:H9L18_06575 or tau:Tola_2690 or vpn:A21D_00711 or sscz:RN70_09610

32. ATP:deoxyuridine 5'-phosphotransferase, EC 2.7.1.21
   ATP + Deoxyuridine <-> ADP + H+ + dUMP  (cytosol)
   Genes: sscu:CEP64_02780

33. 5,10-Methylenetetrahydrofolate:dUMP C-methyltransferase, EC 2.1.1.45
   5-10-Methylenetetrahydrofolate + dUMP -> dTMP + Dihydrofolate  (cytosol)
   Genes: sscu:CEP64_06165

34. 5'-nucleotidase (dTMP), EC 3.1.3.35, 3.1.3.5
   dTMP + H2O -> Thymidine + Phosphate  (cytosol)
   Genes: eol:Emtol_2776 or balt:CFN77_04650 or cio:CEQ15_14820 or bih:BIP78_1623 or vcp:H9L18_06575 or tau:Tola_2690 or vpn:A21D_00711 or sscz:RN70_09610

35. Thymidine:Phosphate Deoxy-Alpha-D-Ribosyltransferase, EC 2.4.2.2, 2.4.2.4
   Phosphate + Thymidine <-> deoxyribose-1-phosphate + Thymine  (cytosol)
   Genes: sscu:CEP64_02635

36. 5-Methylcytosine aminohydrolase, EC 3.5.4.1
   5-Methylcytosine + H2O + H+ <-> Thymine + NH3  (cytosol)
   Genes: sfa:Sfla_2548

37. ATP:thymidine 5'-phosphotransferase, EC 2.7.1.21
   Thymidine + ATP <-> dTMP + ADP + H+  (cytosol)
   Genes: sscu:CEP64_02780

38. Dcmp Aminohydrolase, EC 3.5.4.12
   H2O + H+ + dCMP <-> NH3 + dUMP  (cytosol)
   Genes: sscu:CEP64_05305

39. Deoxycytidine aminohydrolase, EC 3.5.4.14, 3.5.4.5
   H2O + H+ + Deoxycytidine <-> NH3 + Deoxyuridine  (cytosol)
   Genes: sscu:CEP64_05415

40. dUTP:cytidine 5'-phosphotransferase, EC 2.7.1.48
   dUTP + Cytidine <-> CMP + H+ + dUDP  (cytosol)
   Genes: sscu:CEP64_05215 or sscu:CEP64_10775

41. Dctp Deaminase, EC 3.5.4.13
   H2O + H+ + dCTP <-> NH3 + dUTP  (cytosol)
   Genes: sscu:CEP64_13095

42. Thioredoxin Reductase (Nadph), EC 1.6.4.5, 1.8.1.9
   trdox + NADPH + H+ <-> trdrd + NADP  (cytosol)
   Genes: len:LEP3755_57220 or sscu:CEP64_05910 or sutk:FG381_06930 or aai:AARI_17790 or sscu:CEP64_09580 or mhad:B586_16720 or sphz:E3D81_00260 or kyr:CVV65_01460 or apak:AP3564_17315

43. 5-ribosyluracil 5-phosphate synthetase, EC 3.2.-.-, 4.2.1.70
   Uracil + ribose-5-phosphate <-> Pseudouridine 5'-phosphate + H2O  (cytosol)
   Genes: sscu:CEP64_08100

44. ATP:pseudouridine 5'-phosphotransferase, EC 2.7.1.83
   Pseudouridine + ATP <-> ADP + H+ + Pseudouridine 5'-phosphate  (cytosol)
   Genes: sscu:CEP64_08105

45. Cytidine Deaminase, EC 3.5.4.5
   H2O + H+ + Cytidine <-> NH3 + Uridine  (cytosol)
   Genes: sscu:CEP64_05415

46. Cytidylate Kinase, EC 2.7.4.14, 2.7.4.25
   ATP + H+ + dCMP <-> ADP + dCDP  (cytosol)
   Genes: sscu:CEP64_05920

47. UTP:cytidine 5'-phosphotransferase, EC 2.7.1.48
   UTP + Cytidine <-> UDP + CMP + H+  (cytosol)
   Genes: sscu:CEP64_05215 or sscu:CEP64_10775

48. ATP:cytidine 5'-phosphotransferase, EC 2.7.1.-, 2.7.1.213, 2.7.1.48
   ATP + Cytidine <-> ADP + CMP + H+  (cytosol)
   Genes: sscu:CEP64_05215 or sscu:CEP64_10775

49. GTP:cytidine 5'-phosphotransferase, EC 2.7.1.-, 2.7.1.48
   GTP + Cytidine <-> GDP + CMP + H+  (cytosol)
   Genes: sscu:CEP64_05215 or sscu:CEP64_10775

50. Cytosine aminohydrolase, EC 3.5.4.1
   H2O + H+ + Cytosine -> NH3 + Uracil  (cytosol)
   Genes: sfa:Sfla_2548

51. CARBPSYN-RXN, EC 6.3.5.5
   H2CO3 + H2O + 2 ATP + L-Glutamine -> 2 ADP + Phosphate + L-Glutamate + 2 H+ + Carbamoylphosphate  (cytosol)
   Genes: sscu:CEP64_07555 or ahl:AHTJS_04110 or sscu:CEP64_07550 or haxi:HAALTHF_04080n

52. ASPCARBTRANS-RXN, EC 2.1.3.2
   L-Aspartate + Carbamoylphosphate -> Phosphate + H+ + N-Carbamoyl-L-aspartate  (cytosol)
   Genes: sscu:CEP64_07565

53. Dihydroorotase, EC 3.5.2.3
   N-Carbamoyl-L-aspartate + H+ <-> H2O + S-Dihydroorotate  (cytosol)
   Genes: sscu:CEP64_07560 or sscu:CEP64_08225 or mpz:Marpi_0373

54. (S)-Dihydroorotate:Nad+ Oxidoreductase, EC 1.3.1.14, 1.3.3.2
   S-Dihydroorotate + NAD <-> Orotate + NADH + H+  (cytosol)
   Genes: metz:METMT2_1214 or sscu:CEP64_07540

55. OPRT, EC 2.4.2.10
   PPi + H+ + Orotidylic acid <-> PRPP + Orotate  (cytosol)
   Genes: sscu:CEP64_07530

56. ATP:UDP phosphotransferase, EC 2.7.4.6
   ATP + UDP <-> UTP + ADP  (cytosol)
   Genes: sscu:CEP64_05970

57. CTP synthase, EC 6.3.4.2
   H2O + ATP + L-Glutamine + UTP -> ADP + Phosphate + L-Glutamate + CTP + 2 H+  (cytosol)
   Genes: hhm:BN341_18130 or sscu:CEP64_02735

58. ATP:CDP phosphotransferase, EC 2.7.4.6
   ATP + CDP <-> ADP + CTP  (cytosol)
   Genes: sscu:CEP64_05970

59. CTP aminohydrolase, EC 3.5.4.13
   H2O + CTP + H+ <-> NH3 + UTP  (cytosol)
   Genes: sscu:CEP64_13095

60. Utp:Ammonia Ligase (Adp-Forming), EC 6.3.4.2
   ATP + NH3 + UTP -> ADP + Phosphate + CTP + 2 H+  (cytosol)
   Genes: hhm:BN341_18130 or sscu:CEP64_02735

61. Atp:2'-Deoxy-5-Hydroxymethylcytidine-5'-Diphosphate Phosphotransferase, EC 2.7.4.6
   2'-Deoxy-5-hydroxymethylcytidine-5'-diphosphate + ATP <-> 2'-Deoxy-5-hydroxymethylcytidine-5'-triphosphate + ADP  (cytosol)
   Genes: sscu:CEP64_05970

62. 2',3'-Cyclic UMP 3'-nucleotidohydrolase, EC 3.1.4.16
   2',3'-Cyclic UMP + H2O <-> 3'-UMP + H+  (cytosol)
   Genes: vcp:H9L18_06575 or sscu:CEP64_08575 or vpn:A21D_00711

63. 3'-nucleotidase (3'-UMP), EC 3.1.3.6
   H2O + 3'-UMP -> Phosphate + Uridine  (cytosol)
   Genes: vcp:H9L18_06575 or sscu:CEP64_08575 or vpn:A21D_00711

64. 2',3'-Cyclic CMP 3'-nucleotidohydrolase, EC 3.1.4.16
   2',3'-Cyclic CMP + H2O <-> 3'-CMP + H+  (cytosol)
   Genes: vcp:H9L18_06575 or sscu:CEP64_08575 or vpn:A21D_00711

65. 3'-nucleotidase (3'-cMP), EC 3.1.3.6
   H2O + 3'-CMP -> Phosphate + Cytidine  (cytosol)
   Genes: vcp:H9L18_06575 or sscu:CEP64_08575 or vpn:A21D_00711

66. ODCase, EC 4.1.1.23
   Orotidylic acid + H+ -> CO2 + UMP  (cytosol)
   Genes: sscu:CEP64_07535

67. Beta-ureidopropionase, EC 3.5.1.6
   3-Ureidopropanoate + H2O + 2 H+ -> CO2 + NH3 + beta-Alanine  (cytosol)
   Genes: snl:BJD96_12940

68. 3-Ureidoisobutyrate amidohydrolase, EC 3.5.1.6
   3-Ureidoisobutyrate + H2O + 2 H+ -> L-3-Amino-isobutyrate + CO2 + NH3  (cytosol)
   Genes: snl:BJD96_12940

69. Cytidylate Kinase, EC 2.7.4.14, 2.7.4.25
   ATP + CMP + H+ <-> ADP + CDP  (cytosol)
   Genes: sscu:CEP64_05920

70. 3-Hydroxypropionate:Nadp+ Oxidoreductase, EC 1.1.1.-, 1.1.1.298
   Hydracrylic acid + NADP <-> NADPH + H+ + 3-Oxopropanoate  (cytosol)
   Genes: enn:FRE64_11720

71. 5'-Nucleotidase (Dcmp), EC 3.1.3.-, 3.1.3.5
   dCMP + H2O -> Deoxycytidine + Phosphate  (cytosol)
   Genes: eol:Emtol_2776 or balt:CFN77_04650 or cio:CEQ15_14820 or bih:BIP78_1623 or vcp:H9L18_06575 or tau:Tola_2690 or vpn:A21D_00711 or sscz:RN70_09610

72. ATP:deoxycitidine 5'-phosphotransferase, EC 2.7.1.145, 2.7.1.74
   ATP + Deoxycytidine <-> ADP + H+ + dCMP  (cytosol)
   Genes: sscu:CEP64_11485

Genes: eol:Emtol_2776, balt:CFN77_04650, cio:CEQ15_14820, bih:BIP78_1623, vcp:H9L18_06575, tau:Tola_2690, vpn:A21D_00711, sscz:RN70_09610, metz:METMT2_1214, sscu:CEP64_07540, len:LEP3755_57220, sscu:CEP64_05910, sutk:FG381_06930, aai:AARI_17790, sscu:CEP64_09580, mhad:B586_16720, sphz:E3D81_00260, kyr:CVV65_01460, apak:AP3564_17315, sscu:CEP64_06165, sscu:CEP64_07555, ahl:AHTJS_04110, sscu:CEP64_07550, haxi:HAALTHF_04080n, sscu:CEP64_02635, sscu:CEP64_02620, glo:Glov_2578, sscu:CEP64_11485, sscu:CEP64_07560, sscu:CEP64_08225, mpz:Marpi_0373, pzi:CWO85_01355, sscu:CEP64_09770, sscu:CEP64_09765, sscu:CEP64_05305, sscu:CEP64_02820, sscu:CEP64_07575, sscu:CEP64_11975, sscu:CEP64_05970, sscu:CEP64_08575, sscu:CEP64_07740, ntr:B0W44_04475, cyn:Cyan7425_2032, sscu:CEP64_02780, sscu:CEP64_11315, sscu:CEP64_07535, snl:BJD96_12940, sscu:CEP64_07565, sscu:CEP64_05215, sscu:CEP64_10775, hhm:BN341_18130, sscu:CEP64_02735, sscu:CEP64_07530, sscu:CEP64_05920, sscu:CEP64_07215, sscu:CEP64_13095, sscu:CEP64_05415, sscu:CEP64_08100, sfa:Sfla_2548, enn:FRE64_11720, sscu:CEP64_08105

Subsystem: Pyrimidine metabolism